EMBL GEMs Diplorickettsia massiliensis 20B: Amino Acid Metabolism
Organism: Diplorickettsia massiliensis 20B
3 reactions.
The model file names no subsystems; reactions are grouped by the subsystem or pathway that their identifiers have in BiGG, VMH, KEGG or MetaCyc, so a group may be only a fragment of its pathway.

1. Pyridoxal-5-phosphate synthase
   Glyceraldehyde 3-phosphate + L-Glutamine + Alpha-D-Ribose 5-phosphate → L-Glutamate + H+ + 3 H2O + Phosphate + Pyridoxal 5'-phosphate  (cytosol)

2. Ornithine transacetylase, EC 2.3.1.35
   N2-Acetyl-L-ornithine + L-Glutamate ⇌ N-Acetyl-L-glutamate + Ornithine  (cytosol)

3. PUTA3, EC 1.2.1.88
   L-Glutamate 5-semialdehyde + H2O + NAD+ → L-Glutamate + 2 H+ + NADH  (cytosol)